Biosynthesis of unsaturated fatty acids - Shewanella oneidensis
KEGG pathway son01040
Organism: Shewanella oneidensis (Prokaryotes > Bacteria > other Gammaproteobacteria > Shewanella)
Derived from the reference map by orthology, which does not show that the pathway is active here.
Class: Metabolism > Lipid metabolism

[Reactions]
  Palmitoyl-CoA => Hexadecanoic acid. Palmitoyl-CoA + H2O <=> CoA + Hexadecanoic acid (R01274, EC 3.1.2.2, 3.1.2.20, 3.1.2.-). Catalysed by acyl-CoA thioesterase I: tesA (SO_2928); acyl-CoA thioesterase II: tesB (SO_1912).
  Stearoyl-CoA => Oleoyl-CoA. Stearoyl-CoA + 2 Ferrocytochrome b5 + Oxygen + 2 H+ <=> Oleoyl-CoA + 2 Ferricytochrome b5 + 2 H2O (R02222, EC 1.14.19.1). Catalysed by stearoyl-CoA desaturase (Delta-9 desaturase): oel1 (SO_0197).
  Palmitoyl-CoA => Palmitoleoyl-CoA. Palmitoyl-CoA + 2 Ferrocytochrome b5 + Oxygen + 2 H+ <=> Palmitoleoyl-CoA + 2 Ferricytochrome b5 + 2 H2O (R12173, EC 1.14.19.1). Catalysed by stearoyl-CoA desaturase (Delta-9 desaturase): oel1.
